A pathway in Rattus norvegicus.

Interactions (the order is not curated; it follows the arrows of the diagram):
1. Acetyl-CoA [mitochondria] + (ATP, CO₂) -> Malonyl-CoA [mitochondria] (catalysed by Acaca [mitochondria])
2. Malonyl-CoA [mitochondria] -> Malonyl-ACP [mitochondria] (catalysed by Mcat [mitochondria])
3. Malonyl-ACP [mitochondria] -> 3-Ketoacyl-ACP [mitochondria] + (ATP, CO₂) (catalysed by Oxsm [mitochondria])
4. 3-Ketoacyl-ACP [mitochondria] + (H, NADPH) -> 3-Hydroxyacyl-ACP [mitochondria] + NADP [mitochondria] (catalysed by Hsd17b12 [mitochondria])
5. 3-Hydroxyacyl-ACP [mitochondria] -> Trans-2-enoyl-ACP [mitochondria] + water [mitochondria] (catalysed by Rpp14 (Htd2) [mitochondria])
6. Trans-2-enoyl-ACP [mitochondria] + (H, NADPH) -> Acyl-ACP [mitochondria] + NADP [mitochondria] (catalysed by Mecr [mitochondria])
7. Acyl-ACP [mitochondria] -> Acetyl/Acyl-ACP [mitochondria] (dashed line)
8. Acyl-ACP [mitochondria] -> Medium/Long-chain fatty acids [mitochondria]
9. Acyl-ACP [mitochondria] -> Octanoyl-ACP [mitochondria]
10. Acetyl/Acyl-ACP [mitochondria] -> 3-Ketoacyl-ACP [mitochondria] (catalysed by Oxsm [mitochondria])

Genes and proteins (6): Mecr, Hsd17b12, Htd2, Acaca, Mcat, Oxsm

Metabolites: H, Malonyl-CoA, 3-Ketoacyl-ACP, Malonyl-ACP, Octanoyl-ACP, Acetyl-CoA, ATP, CO₂, 3-Hydroxyacyl-ACP, Trans-2-enoyl-ACP, Acyl-ACP, Medium/Long-chain fatty acids, Acetyl/Acyl-ACP, NADP, NADPH, water

Pathway name: Mitochondrial fatty acid synthesis pathway
Organism: Rattus norvegicus. WikiPathways WP4317.
This pathway was inferred from Homo sapiens pathway WP4317.gpml (WP4317_r140505) with a 100.0% conversion rate.
Classified as: citric acid cycle pathway; classic metabolic pathway

Schematic presentation of the sequence of events. The indicated abbreviations follow the nomenclature used for the human enzymes and proteins. ACC, acetyl-CoA carboxylase; MCT, malonyl-CoA transferase; ACP, acyl-carrier protein; KAS, ketoacyl synthase; KAR, ketoacyl reductase; HTD2, hydroxyacyl-thioester reductase type 2; ETR, enoyl-thioester reductase. [J. Kastaniotis et al 2010]

Diagram labels: Mitochondrion
Notes on components:
- Acetyl-CoA: The ChEBI ID with the correct charge is: 57288
- ATP: The ChEBI ID with the correct charge is: 30616
- NADPH: The ChEBI ID with the correct charge is: 57783
References:
- Des Rosiers C et al. (1994) Reversibility of the mitochondrial isocitrate dehydrogenase reaction in the perfused rat liver. Evidence from isotopomer analysis of citric acid cycle intermediates. J Biol Chem. PMID 7961626
- Comte B et al. (2002) Reverse flux through cardiac NADP(+)-isocitrate dehydrogenase under normoxia and ischemia. Am J Physiol Heart Circ Physiol. PMID 12234803
- Hoek JB et al. (1988) Physiological roles of nicotinamide nucleotide transhydrogenase. Biochem J. PMID 3052428
- Des Rosiers C et al. (1995) Isotopomer analysis of citric acid cycle and gluconeogenesis in rat liver. Reversibility of isocitrate dehydrogenase and involvement of ATP-citrate lyase in gluconeogenesis. J Biol Chem. PMID 7730304
- Hiltunen JK et al. (2010) Mitochondrial fatty acid synthesis and respiration. Biochim Biophys Acta. PMID 20226757
- Krebs HA et al. (1952) The conversion of citrate into cis-aconitate and isocitrate in the presence of aconitase. Biochem J. PMID 13018271
- Sazanov LA et al. (1994) Proton-translocating transhydrogenase and NAD- and NADP-linked isocitrate dehydrogenases operate in a substrate cycle which contributes to fine regulation of the tricarboxylic acid cycle activity in mitochondria. FEBS Lett. PMID 8187868
- Fernandez CA et al. (1995) Modeling of liver citric acid cycle and gluconeogenesis based on 13C mass isotopomer distribution analysis of intermediates. J Biol Chem. PMID 7730305
- Johnson JD et al. (1998) Characterization of the ATP- and GTP-specific succinyl-CoA synthetases in pigeon. The enzymes incorporate the same alpha-subunit. J Biol Chem. PMID 9765290
- Liu TC et al. (1993) Identification of two missense mutations in a dihydrolipoamide dehydrogenase-deficient patient. Proc Natl Acad Sci U S A. PMID 8506365
- Greksák M et al. (1982) Citrate synthesis in intact rat-liver mitochondria is irreversible. Eur J Biochem. PMID 7060582
- Lawson AM et al. (1976) Urinary organic acids in man. I. Normal patterns. Clin Chem. PMID 949837
- Sheu KF et al. (1999) The alpha-ketoglutarate dehydrogenase complex. Ann N Y Acad Sci. PMID 10672230
- Hiltunen JK et al. (2009) Mitochondrial fatty acid synthesis type II: more than just fatty acids. J Biol Chem. PMID 19028688
- Lambeth DO et al. (2004) Expression of two succinyl-CoA synthetases with different nucleotide specificities in mammalian tissues. J Biol Chem. PMID 15234968
- Gabriel JL et al. (1986) Activity of purified NAD-specific isocitrate dehydrogenase at modulator and substrate concentrations approximating conditions in mitochondria. Metabolism. PMID 3724458